A KEGG organism pathway
Organism: Halapricum salinum (Prokaryotes > Archaea > Methanobacteriota > Halapricum)
Derived from the reference map by orthology, which does not show that the pathway is active here.

Reaction sequence 1:
1) L-Glutamate => L-Glutamyl 5-phosphate. ATP + L-Glutamate <=> ADP + L-Glutamyl 5-phosphate (R00239, EC 2.7.2.11). Catalysed by glutamate 5-kinase: proB (DV733_12605).
2) L-Glutamyl 5-phosphate => L-Glutamate 5-semialdehyde. L-Glutamate 5-semialdehyde + Orthophosphate + NADP+ <=> L-Glutamyl 5-phosphate + NADPH + H+ (R03313, EC 1.2.1.41). Catalysed by glutamate-5-semialdehyde dehydrogenase: DV733_12600.
3) L-Glutamate 5-semialdehyde <=> (S)-1-Pyrroline-5-carboxylate. L-Glutamate 5-semialdehyde <=> (S)-1-Pyrroline-5-carboxylate + H2O (R03314). Non-enzymatic.
4) (S)-1-Pyrroline-5-carboxylate <=> L-Proline. L-Proline + NADP+ <=> (S)-1-Pyrroline-5-carboxylate + NADPH + H+ (R01251, EC 1.5.1.2). Catalysed by pyrroline-5-carboxylate reductase: proC (DV733_12610).

Reaction sequence 2 (genes listed for only part of it):
1) L-Ornithine <=> L-Glutamate 5-semialdehyde. Reaction R00667. No gene is listed for this step.
2) L-Glutamate 5-semialdehyde <=> (S)-1-Pyrroline-5-carboxylate. L-Glutamate 5-semialdehyde <=> (S)-1-Pyrroline-5-carboxylate + H2O (R03314). Non-enzymatic.
3) (S)-1-Pyrroline-5-carboxylate <=> L-Proline. L-Proline + NAD+ <=> (S)-1-Pyrroline-5-carboxylate + NADH + H+ (R01248, EC 1.5.1.2). Catalysed by pyrroline-5-carboxylate reductase: proC. Alternatively: Reaction R01251 (proC), as in step 4 of reaction sequence 1.
4) L-Proline => (S)-1-Pyrroline-5-carboxylate. L-Proline + Quinone <=> (S)-1-Pyrroline-5-carboxylate + Hydroquinone (R01253, EC 1.5.5.2). Catalysed by proline dehydrogenase: DV733_03105.

Reaction sequence 3 (genes listed for only part of it):
1) L-Arginine => Agmatine. L-Arginine <=> Agmatine + CO2 (R00566, EC 4.1.1.19). Catalysed by arginine decarboxylase: DV733_02105.
2) Agmatine => Putrescine. Agmatine + H2O <=> Putrescine + Urea (R01157, EC 3.5.3.11). Catalysed by agmatinase: speB (DV733_11940).
3) New starting compound: S-Adenosyl-L-methionine => S-Adenosylmethioninamine. Reaction R00178. No gene is listed for this step.
4) S-Adenosylmethioninamine + Putrescine => Spermidine. Reaction R01920. No gene is listed for this step.

Further reactions:
N4-Acetylaminobutanal => 4-Acetamidobutanoate. N4-Acetylaminobutanal + NAD+ + H2O <=> 4-Acetamidobutanoate + NADH + H+ (R05050, EC 1.2.1.3). Catalysed by aldehyde dehydrogenase (NAD+): DV733_03860.
L-Arginine => L-Ornithine. L-Arginine + H2O <=> L-Ornithine + Urea (R00551, EC 3.5.3.1). Catalysed by arginase: rocF (DV733_00745).
4-Aminobutyraldehyde => 4-Aminobutanoate. 4-Aminobutyraldehyde + NADP+ + H2O <=> 4-Aminobutanoate + NADPH + H+ (R01986, EC 1.2.1.3). Catalysed by aldehyde dehydrogenase (NAD+): DV733_03860.
4-Aminobutyraldehyde => 4-Aminobutanoate. 4-Aminobutyraldehyde + NAD+ + H2O <=> 4-Aminobutanoate + NADH + H+ (R02549, EC 1.2.1.3). Catalysed by aldehyde dehydrogenase (NAD+): DV733_03860.
Creatinine <=> Creatine. Creatinine + H2O <=> Creatine (R01884, EC 3.5.2.10). Catalysed by creatinine amidohydrolase: DV733_05725, DV733_15855.
N-Methylhydantoin <=> N-Carbamoylsarcosine. ATP + N-Methylhydantoin + 2 H2O <=> ADP + Orthophosphate + N-Carbamoylsarcosine (R03187, EC 3.5.2.14). Catalysed by N-methylhydantoinase A: DV733_07855; N-methylhydantoinase B: DV733_07860.
L-1-Pyrroline-3-hydroxy-5-carboxylate => Hydroxyproline. Hydroxyproline + NAD+ <=> L-1-Pyrroline-3-hydroxy-5-carboxylate + NADH + H+ (R03291, EC 1.5.1.2). Catalysed by pyrroline-5-carboxylate reductase: proC.
L-1-Pyrroline-3-hydroxy-5-carboxylate => Hydroxyproline. Hydroxyproline + NADP+ <=> L-1-Pyrroline-3-hydroxy-5-carboxylate + NADPH + H+ (R03293, EC 1.5.1.2). Catalysed by pyrroline-5-carboxylate reductase: proC.
L-erythro-4-Hydroxyglutamate => (4R)-4-Hydroxy-2-oxoglutarate. L-erythro-4-Hydroxyglutamate + 2-Oxoglutarate <=> (4R)-4-Hydroxy-2-oxoglutarate + L-Glutamate (R05052, EC 2.6.1.1). Catalysed by aspartate aminotransferase: DV733_13190, DV733_01765.

Compounds on the reference map, across all species:
Peptide; S-Adenosyl-L-methionine; Pyruvate; L-Glutamate; Glyoxylate; L-Arginine; L-Ornithine; Urea; Putrescine; L-Proline; Agmatine; Sarcosine; p-Coumaroyl-CoA; Creatine; Spermidine; 4-Aminobutanoate; Feruloyl-CoA; 5-Aminopentanoate; N-Carbamoylputrescine; L-Aspartate 4-semialdehyde; Nitric oxide; 4-Aminobutyraldehyde; Guanidinoacetate; Spermine; D-Proline; Creatinine; Homocarnosine; 1,3-Diaminopropane; 4-Guanidinobutanoate; N-Carbamoylsarcosine; 5-Amino-2-oxopentanoic acid; S-Adenosylmethioninamine; Hydroxyproline; L-Glutamate 5-semialdehyde; N-Acetyl-L-glutamate 5-semialdehyde; Nopaline; Phosphocreatine; N-Methylhydantoin; 4-Guanidinobutanal; N-Acetylputrescine; 4-Acetamidobutanoate; 4-Guanidinobutanamide; Phosphoguanidinoacetate; L-Glutamyl 5-phosphate; N2-Succinyl-L-arginine; Norspermidine; N2-Succinyl-L-ornithine; 1-Pyrroline-2-carboxylate; 5-Guanidino-2-oxopentanoate; (S)-1-Pyrroline-5-carboxylate; Octopine; L-1-Pyrroline-3-hydroxy-5-carboxylate; trans-3-Hydroxy-L-proline; N-Succinyl-L-glutamate; N-Succinyl-L-glutamate 5-semialdehyde; N(omega)-Hydroxyarginine; N4-Acetylaminobutanal; L-4-Hydroxyglutamate semialdehyde; L-Arginine phosphate; (4R)-4-Hydroxy-2-oxoglutarate; L-erythro-4-Hydroxyglutamate; Feruloylputrescine; gamma-L-Glutamylputrescine; gamma-Glutamyl-gamma-aminobutyraldehyde; 4-(L-gamma-Glutamylamino)butanoate; Carboxyspermidine; Carboxynorspermidine; p-Coumaroylputrescine; cis-3-Hydroxy-L-proline

The pathway described above: Arginine and proline metabolism - Halapricum salinum
KEGG pathway hsn00330
Class: Metabolism > Amino acid metabolism

Modules complete in this genome:
Proline biosynthesis, glutamate => proline (M00015)

Related pathways:
Citrate cycle (TCA cycle); Arginine biosynthesis; Alanine, aspartate and glutamate metabolism; Glycine, serine and threonine metabolism; Cysteine and methionine metabolism; Lysine degradation; beta-Alanine metabolism; D-Amino acid metabolism; Glutathione metabolism; Glyoxylate and dicarboxylate metabolism; Butanoate metabolism; Pantothenate and CoA biosynthesis
